Carbon fixation in photosynthetic organisms in uncultured Gardnerella sp.
Subsystem of 293424.3 (emmamglass/bacterialvaginosis_interactions), a genome-scale metabolic model of uncultured Gardnerella sp.. It holds 3 reactions and 3 genes.
The model file names no subsystems; reactions are grouped by the subsystem or pathway that their identifiers have in BiGG, VMH, KEGG or MetaCyc, so a group may be only a fragment of its pathway.
Gene identifiers with a prefix, such as gva:HMPREF0424_0902, appear to be sequence matches in KEGG and can belong to other species.

1. Transketolase, Putative, EC 2.2.1.1
   D-fructose-6-phosphate + Glyceraldehyde3-phosphate ⇌ D-Xylulose5-phosphate + D-Erythrose4-phosphate  (cytosol)
   Genes: gva:HMPREF0424_0902

2. Sedoheptulose 1,7-Bisphosphate D-Glyceraldehyde-3-Phosphate-Lyase, EC 4.1.2.-, 4.1.2.13
   Glycerone-phosphate + D-Erythrose4-phosphate ⇌ Sedoheptulose 1,7-bisphosphate  (cytosol)
   Genes: gva:HMPREF0424_0114

3. D-fructose-6-phosphate D-erythrose-4-phosphate-lyase (adding phosphate, acetyl-phosphate-forming), EC 4.1.2.22
   6-O-phosphonato-beta-D-fructofuranose + Phosphate → H2O + Acetylphosphate + D-Erythrose4-phosphate  (cytosol)
   Genes: gva:HMPREF0424_0625

Genes: gva:HMPREF0424_0902, gva:HMPREF0424_0625, gva:HMPREF0424_0114